A KEGG organism pathway
Organism: Gordonia jinghuaiqii (Prokaryotes > Bacteria > Actinomycetota > Gordonia)
Genes are placed on KEGG's reference pathway by orthology. The organism may not use every step.

Reaction sequence 1 (genes listed for only part of it)
1) Pyruvate => (R)-2-Methylmalate. Reaction R07399. No gene is listed for this step.
2) (R)-2-Methylmalate <=> 2-Methylmaleate. (R)-2-Methylmalate <=> 2-Methylmaleate + H2O (R03896, EC 4.2.1.35). Catalysed by 3-isopropylmalate/(R)-2-methylmalate dehydratase large subunit: leuC (H1R19_15610); 3-isopropylmalate/(R)-2-methylmalate dehydratase small subunit: leuD (H1R19_15605).
3) 2-Methylmaleate <=> D-erythro-3-Methylmalate. 2-Methylmaleate + H2O <=> D-erythro-3-Methylmalate (R03898, EC 4.2.1.35). Catalysed by 3-isopropylmalate/(R)-2-methylmalate dehydratase large subunit: leuC; 3-isopropylmalate/(R)-2-methylmalate dehydratase small subunit: leuD.
4) D-erythro-3-Methylmalate <=> 2-Oxobutanoate. 2-Oxobutanoate + CO2 + NADH + H+ <=> D-erythro-3-Methylmalate + NAD+ (R00994, EC 1.1.1.85). Catalysed by 3-isopropylmalate dehydrogenase: H1R19_13890, H1R19_15655.

Further reactions
  Pyruvate => (S)-2-Acetolactate. (S)-2-Acetolactate + CO2 <=> 2 Pyruvate (R00226, EC 2.2.1.6). Catalysed by acetolactate synthase I/II/III large subunit: H1R19_06515, H1R19_15695; acetolactate synthase I/III small subunit: ilvN (H1R19_15690).
  Itaconate <=> Itaconyl-CoA. ATP + Itaconate + CoA <=> ADP + Orthophosphate + Itaconyl-CoA (R02404, EC 6.2.1.5). Catalysed by succinyl-CoA synthetase alpha subunit: sucD (H1R19_06580); succinyl-CoA synthetase beta subunit: sucC (H1R19_06575).
  Itaconyl-CoA <=> Itaconate. Succinyl-CoA + Itaconate <=> Succinate + Itaconyl-CoA (R02407, EC 2.8.3.-). Catalysed by itaconate CoA-transferase: H1R19_01490, H1R19_22005.
  (S)-2-Methylmalate <=> (3S)-Citramalyl-CoA. Succinyl-CoA + (S)-2-Methylmalate <=> Succinate + (3S)-Citramalyl-CoA (R03154, EC 2.8.3.22). Catalysed by itaconate CoA-transferase: H1R19_01490, H1R19_22005.

Name of this pathway: C5-Branched dibasic acid metabolism - Gordonia jinghuaiqii
KEGG pathway gji00660
Class: Metabolism > Carbohydrate metabolism
